Glycogen biosynthesis in Cryobacterium tepidiphilum

Class: Glycan biosynthesis. Proteins placed by automatic annotation (unreviewed entries).

Member: glucose-1-phosphate adenylyltransferase (EC 2.7.7.27). Genes: glgC (EEJ31_03565, A0A3M8LNU3)
  alpha-D-glucose 1-phosphate + ATP + H(+) = ADP-alpha-D-glucose + diphosphate [RHEA:12120]
Member: maltokinase (EC 2.7.1.175). Genes: EEJ31_08235 (A0A3M8LA51)
  D-maltose + ATP = alpha-maltose 1-phosphate + ADP + H(+) [RHEA:31915]
Other members. Genes: glgB (EEJ31_11140, A0A3M8L2P3)
